glycolysis II (from fructose 6-phosphate) in Desmarestia herbacea
Subsystem of 16bestgem Desmarestia herbacea MALE, a genome-scale metabolic model of Desmarestia herbacea. It holds 10 reactions and 64 genes.

reaction | equation | compartment | EC | gene rule | PMID
2-Phospho-D-glycerate hydro-lyase | 2-phospho-D-glycerate ⇌ phosphoenolpyruvate + H2O | cytosol | - | (D_herbacea_M_contig44_10886_1) or (D_herbacea_M_contig217_5759_1) or (D_herbacea_M_contig129_1887_1) or (D_herbacea_M_contig258_6879_1) | -
ATP:pyruvate O2-phosphotransferase | H+ + phosphoenolpyruvate + ADP → pyruvate + ATP | cytosol | - | (D_herbacea_M_contig217_5758_1) or (D_herbacea_M_contig91_15769_1) or (D_herbacea_M_contig152_3025_1) or (D_herbacea_M_contig428_10711_1) or (D_herbacea_M_contig39_9935_1) | -
phosphoglycerate mutase | 2-phospho-D-glycerate ⇌ 3-phospho-D-glycerate | cytosol | - | (D_herbacea_M_contig125_1721_1) or (D_herbacea_M_contig71_14339_1) or (D_herbacea_M_contig61_13448_1 and D_herbacea_M_contig214_5676_1) or (D_herbacea_M_contig114_1230_1) or (D_herbacea_M_contig61_13448_1) or (D_herbacea_M_contig41_10411_1) or (D_herbacea_M_contig100_387_1) or (D_herbacea_M_contig39_9895_1) or (D_herbacea_M_contig25_6683_1) or (D_herbacea_M_contig40_10259_1) or (D_herbacea_M_contig192_4574_1) or (D_herbacea_M_contig125_1741_1) | -
ATP:3-phospho-D-glycerate 1-phosphotransferase | 3-phospho-D-glycerate + ATP ⇌ 3-phospho-D-glyceroyl phosphate + ADP | cytosol | - | (D_herbacea_M_contig6_13335_1) or (D_herbacea_M_contig268_7239_1) or (D_herbacea_M_contig54_12467_1) or (D_herbacea_M_contig216_5733_1) or (D_herbacea_M_contig137_2265_1) or (D_herbacea_M_contig423_10670_1) or (D_herbacea_M_contig4_10080_1) or (D_herbacea_M_contig59_13127_1) or (D_herbacea_M_contig423_10670_1 and D_herbacea_M_contig54_12467_1) or (D_herbacea_M_contig273_7439_1 and D_herbacea_M_contig268_7239_1) | -
D-Glyceraldehyde-3-phosphate:NAD+ oxidoreductase(phosphorylating) | D-glyceraldehyde 3-phosphate + phosphate + NAD+ ⇌ H+ + 3-phospho-D-glyceroyl phosphate + NADH | cytosol | - | (D_herbacea_M_contig333_8919_1) or (D_herbacea_M_contig38_9726_1) or (D_herbacea_M_contig167_3670_1) or (D_herbacea_M_contig157_3166_1) or (D_herbacea_M_contig195_4680_1) or (D_herbacea_M_contig172_3921_1) | -
2-Phospho-D-glycerate 2,3-phosphomutase | 2-phospho-D-glycerate ⇌ 3-phospho-D-glycerate | cytosol | - | (D_herbacea_M_contig125_1741_1) or (D_herbacea_M_contig39_9895_1) or (D_herbacea_M_contig1_45_1) or (D_herbacea_M_contig71_14339_1) or (D_herbacea_M_contig114_1230_1) or (D_herbacea_M_contig42_10582_1) or (D_herbacea_M_contig125_1721_1) or (D_herbacea_M_contig40_10259_1) or (D_herbacea_M_contig61_13448_1 and D_herbacea_M_contig214_5676_1) or (D_herbacea_M_contig61_13448_1) or (D_herbacea_M_contig41_10411_1) | -
6-phosphofructokinase | ATP + β-D-fructofuranose 6-phosphate → H+ + ADP + β-D-fructofuranose 1,6-bisphosphate | cytosol | - | (D_herbacea_M_contig107_738_1 and D_herbacea_M_contig498_11755_1) or (D_herbacea_M_contig498_11755_1) or (D_herbacea_M_contig107_738_1) or (D_herbacea_M_contig26_6888_1) or (D_herbacea_M_contig139_2312_1) or (D_herbacea_M_contig322_8672_1) | -
1,6-Diphosphofructose aldolase | β-D-fructofuranose 1,6-bisphosphate ⇌ D-glyceraldehyde 3-phosphate + glycerone phosphate | cytosol | - | (D_herbacea_M_contig36_9353_1) or (D_herbacea_M_contig5_11808_1) or (D_herbacea_M_contig344_9082_1) or (D_herbacea_M_contig269_7258_1) or (D_herbacea_M_contig55_12667_1) or (D_herbacea_M_contig26_7004_1) or (D_herbacea_M_contig44_10919_1) or (D_herbacea_M_contig3_8034_1) or (D_herbacea_M_contig117_1361_1) or (D_herbacea_M_contig88_15546_1 and D_herbacea_M_contig344_9082_1) or (D_herbacea_M_contig44_10919_1 and D_herbacea_M_contig55_12667_1) or (D_herbacea_M_contig31_8394_1) or (D_herbacea_M_contig8_14944_1) | -
D-Glyceraldehyde-3-phosphate ketol-isomerase | D-glyceraldehyde 3-phosphate ⇌ glycerone phosphate | cytosol | - | (D_herbacea_M_contig162_3496_1) or (D_herbacea_M_contig38_9726_1) or (D_herbacea_M_contig172_3921_1) or (D_herbacea_M_contig182_4310_1) or (D_herbacea_M_contig162_3496_1 and D_herbacea_M_contig182_4310_1) or (D_herbacea_M_contig268_7239_1) | -
D-fructose 1,6-diphosphatase | β-D-fructofuranose 1,6-bisphosphate + H2O → β-D-fructofuranose 6-phosphate + phosphate | cytosol | - | (D_herbacea_M_contig148_2759_1) or (D_herbacea_M_contig32_8573_1) or (D_herbacea_M_contig282_7688_1) or (D_herbacea_M_contig780_14838_1) or (D_herbacea_M_contig104_608_1) or (D_herbacea_M_contig392_9994_1) or (D_herbacea_M_contig282_7688_1 and D_herbacea_M_contig104_608_1) or (D_herbacea_M_contig49_11656_1) | -

Genes: D_herbacea_M_contig44_10886_1, D_herbacea_M_contig217_5759_1, D_herbacea_M_contig129_1887_1, D_herbacea_M_contig258_6879_1, D_herbacea_M_contig125_1721_1, D_herbacea_M_contig71_14339_1, D_herbacea_M_contig61_13448_1, D_herbacea_M_contig214_5676_1, D_herbacea_M_contig114_1230_1, D_herbacea_M_contig41_10411_1, D_herbacea_M_contig100_387_1, D_herbacea_M_contig39_9895_1, D_herbacea_M_contig25_6683_1, D_herbacea_M_contig40_10259_1, D_herbacea_M_contig192_4574_1, D_herbacea_M_contig125_1741_1, D_herbacea_M_contig107_738_1, D_herbacea_M_contig498_11755_1, D_herbacea_M_contig26_6888_1, D_herbacea_M_contig139_2312_1, D_herbacea_M_contig322_8672_1, D_herbacea_M_contig36_9353_1, D_herbacea_M_contig5_11808_1, D_herbacea_M_contig344_9082_1, D_herbacea_M_contig269_7258_1, D_herbacea_M_contig55_12667_1, D_herbacea_M_contig26_7004_1, D_herbacea_M_contig44_10919_1, D_herbacea_M_contig3_8034_1, D_herbacea_M_contig117_1361_1, D_herbacea_M_contig88_15546_1, D_herbacea_M_contig31_8394_1, D_herbacea_M_contig8_14944_1, D_herbacea_M_contig148_2759_1, D_herbacea_M_contig32_8573_1, D_herbacea_M_contig282_7688_1, D_herbacea_M_contig780_14838_1, D_herbacea_M_contig104_608_1, D_herbacea_M_contig392_9994_1, D_herbacea_M_contig49_11656_1, D_herbacea_M_contig333_8919_1, D_herbacea_M_contig38_9726_1, D_herbacea_M_contig167_3670_1, D_herbacea_M_contig157_3166_1, D_herbacea_M_contig195_4680_1, D_herbacea_M_contig172_3921_1, D_herbacea_M_contig217_5758_1, D_herbacea_M_contig91_15769_1, D_herbacea_M_contig152_3025_1, D_herbacea_M_contig428_10711_1, D_herbacea_M_contig39_9935_1, D_herbacea_M_contig6_13335_1, D_herbacea_M_contig268_7239_1, D_herbacea_M_contig54_12467_1, D_herbacea_M_contig216_5733_1, D_herbacea_M_contig137_2265_1, D_herbacea_M_contig423_10670_1, D_herbacea_M_contig4_10080_1, D_herbacea_M_contig59_13127_1, D_herbacea_M_contig273_7439_1, D_herbacea_M_contig1_45_1, D_herbacea_M_contig42_10582_1, D_herbacea_M_contig162_3496_1, D_herbacea_M_contig182_4310_1